L-phenylalanine biosynthesis in Flavobacterium frigoris

Class: Amino-acid biosynthesis. Proteins placed by automatic annotation (unreviewed entries).

Sub-pathway: phenylpyruvate from prephenate
Step 1 of 1: prephenate dehydratase (EC 4.2.1.51). Genes: SAMN05444355_101626 (A0A1H9DZS7)
  prephenate + H(+) = 3-phenylpyruvate + CO2 + H2O [RHEA:21648]
